Organism: Crotalus horridus. Proteins placed by automatic annotation (unreviewed entries).

Other members. Genes: T1E5Y2

Pathway: peptidyl-diphthamide biosynthesis (protein modification) in Crotalus horridus.
